Organism: Pseudescherichia vulneris NBRC 102420. Proteins placed by automatic annotation (unreviewed entries).

Member: acyl phosphate:glycerol-3-phosphate acyltransferase (EC 2.3.1.275). Genes: plsY (EV102420_08_01920, A0A090V378)
  an acyl phosphate + sn-glycerol 3-phosphate = a 1-acyl-sn-glycero-3-phosphate + phosphate [RHEA:34075]
Member: phosphate acyltransferase (EC 2.3.1.274). Genes: plsX (EV102420_15_00580, A0A090VVF2)
  a fatty acyl-[ACP] + phosphate = an acyl phosphate + holo-[ACP] [RHEA:42292]

Pathway: phospholipid metabolism (lipid metabolism) in Pseudescherichia vulneris NBRC 102420.
